Lactococcus formosensis M03102409 EE5d7
=======================================

Carbohydrate-active enzymes of this genome, by CAZy family (locus or protein name [GenBank protein]).
Taxonomy ID: 1281486
Lineage: cellular organisms; Bacteria; Bacillati; Bacillota; Bacilli; Lactobacillales; Streptococcaceae; Lactococcus
Glycoside Hydrolases (GH) in 39 proteins; GlycosylTransferases (GT) in 33 proteins; Polysaccharide Lyases (PL) in 1 proteins; Carbohydrate Esterases (CE) in 3 proteins; Auxiliary Activitys (AA) in 1 proteins; Carbohydrate-Binding Modules (CBM) in 6 proteins

GH1 (8): VNN28_08175 [WYC93129.1]; VNN28_09280 [WYC93340.1]; VNN28_02030 [WYC93826.1]; VNN28_09080 [WYC93302.1]; VNN28_02025 [WYC93825.1]; VNN28_04705 [WYC94298.1]; VNN28_05100 [WYC92559.1]; VNN28_05095 [WYC92558.1]
GH13 (3): VNN28_06980 [WYC92896.1]; VNN28_07410 (TreC) [WYC92979.1]; VNN28_01045 [WYC93637.1]
GH18 (1): VNN28_08170 [WYC93128.1]
GH18+CBM5 (1): VNN28_08565 [WYC93202.1]
GH20 (2): VNN28_06085 [WYC92727.1]; VNN28_05950 [WYC92700.1]
GH23 (1): VNN28_05805 [WYC92671.1]
GH25 (2): VNN28_02845 [WYC93980.1]; VNN28_00040 [WYC93443.1]
GH35 (1): VNN28_06360 [WYC92779.1]
GH38 (2): VNN28_08160 [WYC93126.1]; VNN28_09290 [WYC93342.1]
GH65 (1): VNN28_01040 [WYC93636.1]
GH73 (3): VNN28_00030 [WYC93441.1]; VNN28_05110 [WYC92561.1]; VNN28_08000 [WYC93094.1]
GH73+CBM50+CBM50 (1): VNN28_01860 [WYC93795.1]
GH88 (1): VNN28_06355 [WYC92778.1]
GH125 (1): VNN28_08165 [WYC93127.1]
GH154 (1): VNN28_06395 [WYC92786.1]
GH170 (4): VNN28_08035 [WYC93101.1]; VNN28_07850 [WYC93064.1]; VNN28_09150 [WYC93316.1]; VNN28_00755 [WYC93583.1]
GHnc (2): VNN28_07435 (fragment) [WYC92984.1]; VNN28_08915 [WYC93269.1]
GT2 (10): VNN28_05335 [WYC92604.1]; VNN28_02900 [WYC93991.1]; VNN28_02940 [WYC93999.1]; VNN28_05640 [WYC92642.1]; VNN28_02870 [WYC93985.1]; VNN28_07930 [WYC93080.1]; VNN28_03820 [WYC94146.1]; VNN28_02865 [WYC93984.1]; VNN28_00935 [WYC93617.1]; VNN28_09520 [WYC93387.1]
GT2+GT4 (1): VNN28_02915 [WYC93994.1]
GT4 (6): VNN28_02910 [WYC93993.1]; VNN28_04115 [WYC94198.1]; VNN28_04120 [WYC94199.1]; VNN28_02945 [WYC94000.1]; VNN28_02880 [WYC93987.1]; VNN28_07610 (GtfA) [WYC93016.1]
GT5 (1): VNN28_06195 (GlgA) [WYC92749.1]
GT8 (1): VNN28_07615 (GtfB) [WYC93017.1]
GT25+GH16 (1): VNN28_06300 [WYC92769.1]
GT28 (1): VNN28_01355 (MurG) [WYC93698.1]
GT32 (1): VNN28_06295 [WYC92768.1]
GT35 (1): VNN28_06200 [WYC92750.1]
GT51 (4): VNN28_02000 [WYC93821.1]; VNN28_01850 [WYC93793.1]; VNN28_02790 [WYC93972.1]; VNN28_02195 [WYC93858.1]
GT113 (1): VNN28_07605 [WYC93015.1]
GT119 (2): VNN28_00410 [WYC93517.1]; VNN28_01710 [WYC93767.1]
GTnc (2): VNN28_02905 [WYC93992.1]; VNN28_07070 [WYC92913.1]
PL8 (1): VNN28_06350 [WYC92777.1]
CE4 (1): VNN28_05930 [WYC92696.1]
CE9 (2): VNN28_06115 (NagA) [WYC92733.1]; VNN28_00235 (NagA) [WYC93482.1]
AA10 (1): VNN28_08570 [WYC93203.1]
CBM34+GH13 (2): VNN28_06205 [WYC92751.1]; VNN28_01050 [WYC93638.1]
CBM48+GH13 (1): VNN28_04095 [WYC94194.1]
CBM50 (1): VNN28_07060 [WYC92911.1]